Gluconeogenesis in Liquorilactobacillus satsumensis DSM 16230 = JCM 12392

Class: Carbohydrate biosynthesis. Proteins placed by automatic annotation (unreviewed entries).

Member: fructose-bisphosphatase (EC 3.1.3.11). Genes: fbp (FD50_GL001815, A0A0R1UVJ9)
  beta-D-fructose 1,6-bisphosphate + H2O = beta-D-fructose 6-phosphate + phosphate [RHEA:11064]
Member: glucose-6-phosphate isomerase (EC 5.3.1.9). Genes: pgi (FD50_GL000891, A0A0R1V607)
  alpha-D-glucose 6-phosphate = beta-D-fructose 6-phosphate [RHEA:11816]
Member: triose-phosphate isomerase (EC 5.3.1.1). Genes: tpiA (FD50_GL000054, A0A0R1V8T7)
  D-glyceraldehyde 3-phosphate = dihydroxyacetone phosphate [RHEA:18585]
